# Biosynthesis of unsaturated fatty acids - Rhodoferax aquaticus
KEGG pathway rhg01040
Organism: Rhodoferax aquaticus (Prokaryotes > Bacteria > Betaproteobacteria > Rhodoferax)
Derived from the reference map by orthology, which does not show that the pathway is active here.
Class: Metabolism > Lipid metabolism

## Reactions
  Palmitoyl-CoA => Hexadecanoic acid. Palmitoyl-CoA + H2O <=> CoA + Hexadecanoic acid (R01274, EC 3.1.2.2, 3.1.2.-). Catalysed by acyl-CoA thioesterase I: EXZ61_11345; acyl-CoA thioesterase: EXZ61_04290.
  Stearoyl-CoA => Oleoyl-CoA. Stearoyl-CoA + 2 Ferrocytochrome b5 + Oxygen + 2 H+ <=> Oleoyl-CoA + 2 Ferricytochrome b5 + 2 H2O (R02222, EC 1.14.19.1). Catalysed by stearoyl-CoA desaturase (Delta-9 desaturase): EXZ61_15995.
  Links Stearoyl-CoA and Oleoyl-CoA. Stearoyl-CoA + NADPH + H+ + Oxygen <=> Oleoyl-CoA + NADP+ + 2 H2O (R12048, EC 1.14.19.-). Catalysed by NADPH-dependent stearoyl-CoA 9-desaturase: EXZ61_08440; stearoyl-CoA 9-desaturase NADPH oxidoreductase: EXZ61_08445.
  Palmitoyl-CoA => Palmitoleoyl-CoA. Palmitoyl-CoA + 2 Ferrocytochrome b5 + Oxygen + 2 H+ <=> Palmitoleoyl-CoA + 2 Ferricytochrome b5 + 2 H2O (R12173, EC 1.14.19.1). Catalysed by stearoyl-CoA desaturase (Delta-9 desaturase): EXZ61_15995.
